Organism: Aporhodopirellula rubra. Proteins placed by automatic annotation (unreviewed entries).

Member: tRNA (guanine(46)-N(7))-methyltransferase (EC 2.1.1.33). Genes: trmB (FHS27_002043, A0A7W5DX96)
  guanosine(46) in tRNA + S-adenosyl-L-methionine = N(7)-methylguanosine(46) in tRNA + S-adenosyl-L-homocysteine [RHEA:42708]

Pathway: N(7)-methylguanine-tRNA biosynthesis (trna modification) in Aporhodopirellula rubra.
